Histidine metabolism - Metarhizium brunneum
KEGG pathway mbrn00340
Organism: Metarhizium brunneum (Eukaryotes > Fungi > Ascomycetes > Sordariomycetes)
Derived from the reference map by orthology, which does not show that the pathway is active here.
Class: Metabolism > Amino acid metabolism

Histidine biosynthesis, PRPP => histidine (module M00026, complete in this genome)
1) 5-Phospho-alpha-D-ribose 1-diphosphate <=> 1-(5-Phospho-D-ribosyl)-ATP. 1-(5-Phospho-D-ribosyl)-ATP + Diphosphate <=> ATP + 5-Phospho-alpha-D-ribose 1-diphosphate (R01071, EC 2.4.2.17). Catalysed by ATP phosphoribosyltransferase: HIS1 (26243250).
2) 1-(5-Phospho-D-ribosyl)-ATP => Phosphoribosyl-AMP. 1-(5-Phospho-D-ribosyl)-ATP + H2O <=> Phosphoribosyl-AMP + Diphosphate (R04035, EC 3.6.1.31). Catalysed by phosphoribosyl-ATP pyrophosphohydrolase / phosphoribosyl-AMP cyclohydrolase / histidinol dehydrogenase: his-3 (26242906).
3) Phosphoribosyl-AMP => 5-(5-Phospho-D-ribosylaminoformimino)-1-(5-phosphoribosyl)-imidazole-4-carboxamide. Phosphoribosyl-AMP + H2O <=> 5-(5-Phospho-D-ribosylaminoformimino)-1-(5-phosphoribosyl)-imidazole-4-carboxamide (R04037, EC 3.5.4.19). Catalysed by phosphoribosyl-ATP pyrophosphohydrolase / phosphoribosyl-AMP cyclohydrolase / histidinol dehydrogenase: his-3.
4) 5-(5-Phospho-D-ribosylaminoformimino)-1-(5-phosphoribosyl)-imidazole-4-carboxamide <=> N-(5'-Phospho-D-1'-ribulosylformimino)-5-amino-1-(5''-phospho-D-ribosyl)-4-imidazolecarboxamide (R04640, EC 5.3.1.16). Catalysed by phosphoribosylformimino-5-aminoimidazole carboxamide ribotide isomerase: his-7 (26238501).
5) N-(5'-Phospho-D-1'-ribulosylformimino)-5-amino-1-(5''-phospho-D-ribosyl)-4-imidazolecarboxamide => D-erythro-1-(Imidazol-4-yl)glycerol 3-phosphate. N-(5'-Phospho-D-1'-ribulosylformimino)-5-amino-1-(5''-phospho-D-ribosyl)-4-imidazolecarboxamide + L-Glutamine <=> D-erythro-1-(Imidazol-4-yl)glycerol 3-phosphate + 1-(5'-Phosphoribosyl)-5-amino-4-imidazolecarboxamide + L-Glutamate (R04558, EC 4.3.2.10). Catalysed by imidazole glycerol-phosphate synthase: hisHF (26241464).
6) D-erythro-1-(Imidazol-4-yl)glycerol 3-phosphate => 3-(Imidazol-4-yl)-2-oxopropyl phosphate. D-erythro-1-(Imidazol-4-yl)glycerol 3-phosphate <=> 3-(Imidazol-4-yl)-2-oxopropyl phosphate + H2O (R03457, EC 4.2.1.19). Catalysed by imidazoleglycerol-phosphate dehydratase: his3_2 (26244623).
7) 3-(Imidazol-4-yl)-2-oxopropyl phosphate <=> L-Histidinol phosphate. L-Histidinol phosphate + 2-Oxoglutarate <=> 3-(Imidazol-4-yl)-2-oxopropyl phosphate + L-Glutamate (R03243, EC 2.6.1.9). Catalysed by histidinol-phosphate aminotransferase: his3_0 (26237564).
8) L-Histidinol phosphate => L-Histidinol. L-Histidinol phosphate + H2O <=> L-Histidinol + Orthophosphate (R03013, EC 3.1.3.15). Catalysed by histidinol-phosphatase (PHP family): G6M90_00g046530 (26242120).
9) L-Histidinol => L-Histidinal. L-Histidinol + NAD+ <=> L-Histidinal + NADH + H+ (R03012, EC 1.1.1.23). Catalysed by phosphoribosyl-ATP pyrophosphohydrolase / phosphoribosyl-AMP cyclohydrolase / histidinol dehydrogenase: his-3.
10) L-Histidinal => L-Histidine. L-Histidinal + H2O + NAD+ <=> L-Histidine + NADH + H+ (R01163, EC 1.1.1.23). Catalysed by phosphoribosyl-ATP pyrophosphohydrolase / phosphoribosyl-AMP cyclohydrolase / histidinol dehydrogenase: his-3.

Ergothioneine biosynthesis, fungi, histidine => ergothioneine (module M01061, partly present)
1) L-Histidine => Hercynine. L-Histidine + 3 S-Adenosyl-L-methionine + H+ <=> Hercynine + 3 S-Adenosyl-L-homocysteine (R01169, EC 2.1.1.44). Catalysed by L-histidine Nalpha-methyltransferase / hercynylcysteine S-oxide synthase: egt-1 (26242132).
2) Hercynine => S-(Hercyn-2-yl)-L-cysteine S-oxide. Hercynine + L-Cysteine + Oxygen <=> S-(Hercyn-2-yl)-L-cysteine S-oxide + H2O (R11014, EC 1.21.3.10). Catalysed by L-histidine Nalpha-methyltransferase / hercynylcysteine S-oxide synthase: egt-1.
3) S-(Hercyn-2-yl)-L-cysteine S-oxide => Ergothioneine. Reaction R11023. No gene is listed for this step.

Further reactions
- Imidazole-4-acetaldehyde => Imidazole-4-acetate. Imidazole-4-acetaldehyde + NAD+ + H2O <=> Imidazole-4-acetate + NADH + H+ (R04065, EC 1.2.1.3). Catalysed by aldehyde dehydrogenase (NAD+): ALTA10_0 (26238360), G6M90_00g073670 (26241731), ALDH (26241987), CLAH10 (26244104), citD (26245844), ALTA10_3 (26246478), ALTA10_1 (26246564), ALDH (26247599).
- N-Methylhistamine => Methylimidazole acetaldehyde. N-Methylhistamine + H2O + Oxygen <=> Methylimidazole acetaldehyde + Ammonia + Hydrogen peroxide (R04674, EC 1.4.3.4). Catalysed by monoamine oxidase: G6M90_00g031850 (26243920), MAOA (26244041), G6M90_00g089730 (26245497).
- Carnosine => beta-Alanyl-N(pi)-methyl-L-histidine. S-Adenosyl-L-methionine + Carnosine <=> S-Adenosyl-L-homocysteine + beta-Alanyl-N(pi)-methyl-L-histidine (R02144, EC 2.1.1.22). Catalysed by carnosine N-methyltransferase: CARME (26246030).

Modules complete in this genome
- Histidine biosynthesis, PRPP => histidine (M00026)
